Regulon: BBR/BPC4 targets (part 1 of 3)
Species: Solanum lycopersicum
Database: PlantRegMap
Transcription factor gene: Solyc04g081170.2
Product: GAGA-binding transcriptional activator
Method: promoter scan with the factor's binding motif, no further support

Genes with the motif in their promoter (3641):
20ox-2, 5PT4, AADC1A, ABC1K1, ABCB2, ABCB25, ABCC3, ABCG44, ABCG7, ABCI3, ABI2, ACI19, AdBiL, ADH, ADH3F1a, AGO3, AGO4A, AGO4D, AGO5, AIM1, ALD3H1, AMT1-2, AnthOMT, AOS2, APX2,
ARF19A, ARF2A, ARF4, ARF6A, ARF9, ARG2, ARGOS, ARPI, atg6, C5-SD, Cab-1A, CaM3, CaM5, CAND1, CAT2, CBF1, ccs52B, CD2, cdkB1, Cel3, CER6, ChrC, CIPK2, CITRX, CLB1,
CPT1, CRF4, CrtR-b1, CSN4, CTOMT1, CycB2, CYP51, CYP724B2, CYP734A7, CYP90B3, DDB1, dhbK, DNAJ, DREB2, DXR, eIF(iso)4E, EIL3, ELIP, ER24, ER43, ER66, ERF-A1, ERF-F4, ERF-H2, ERF36,
ERF84, EXP2, EXPA6, F3'H, FBA7, fin1, FKBP15-2, FKBP16-4, formin-I2I, FPPS1, fsm1, GABA-TP1, GABA-TP2, GAI, GAME4, GBF12, GCP1, GGH3, GID1ac, GID1b-2, GLK1, GLX1, GME1, GMP, GPAT,
GRAS10, GS2, GSH2, HDA3, HMGS4, hqt, hsc70.3, HSD2, HSD3, HsfA1a, HSP17.4, HSP70, Hsp90-1, ht1, HY5, HZ24, IAA29, IAA4, ICDH1, INO, kdsA, KPP, krp1, LAX1, LAX4,
LecRK, LIN8, LKT1, LOG8, loxD, LUG1, MAPK12, MAPK6, ME1, MED20, mek1, MET1, Mi-1C, Mi-1F, MYC2, NCED2, NMP1, NSY, OFP14, OFP30, opr3, OTC, pcna, PEPC2, Pic1,
PLC7, PP2Ac2, psbS, PSK1, PYL9, RAN2A, RBOH1, rem-1, RNaseLER, rpb2, S, SAP13, SAP8, SAP9, sbt4a, sfr2, sig1, SINA4, SIP2, SlCKX1, SlFAD2-7, SODCC.1, Solyc00g005040.2, Solyc00g005090.1, Solyc00g005130.1,
Solyc00g005850.1, Solyc00g005860.1, Solyc00g006170.1, Solyc00g007050.1, Solyc00g007060.2, Solyc00g007140.1, Solyc00g007150.2, Solyc00g009050.1, Solyc00g009130.2, Solyc00g009790.1, Solyc00g011170.1, Solyc00g011560.1, Solyc00g012660.1, Solyc00g012690.1, Solyc00g015600.1, Solyc00g015610.1, Solyc00g015750.1, Solyc00g017220.1, Solyc00g017230.1, Solyc00g017550.1, Solyc00g020950.1, Solyc00g023250.1, Solyc00g023600.1, Solyc00g024150.2, Solyc00g024570.1,
Solyc00g024670.1, Solyc00g024680.1, Solyc00g027650.1, Solyc00g027870.1, Solyc00g028100.1, Solyc00g028110.1, Solyc00g034000.1, Solyc00g036960.1, Solyc00g044750.1, Solyc00g053440.2, Solyc00g056680.1, Solyc00g057880.2, Solyc00g059100.2, Solyc00g065510.1, Solyc00g067470.1, Solyc00g071180.2, Solyc00g071580.1, Solyc00g071590.1, Solyc00g075030.2, Solyc00g085370.1, Solyc00g093100.1, Solyc00g094850.1, Solyc00g096460.1, Solyc00g099570.1, Solyc00g100880.2,
Solyc00g104730.1, Solyc00g105350.1, Solyc00g105750.1, Solyc00g108550.1, Solyc00g110870.2, Solyc00g113330.1, Solyc00g116150.1, Solyc00g117450.2, Solyc00g120120.1, Solyc00g157080.1, Solyc00g160780.2, Solyc00g166490.1, Solyc00g179240.1, Solyc00g180840.1, Solyc00g202560.1, Solyc00g230280.1, Solyc00g233480.1, Solyc00g263210.1, Solyc00g269810.1, Solyc00g300730.1, Solyc00g316030.1, Solyc01g005110.2, Solyc01g005220.2, Solyc01g005530.2, Solyc01g005540.2,
Solyc01g005630.1, Solyc01g005650.1, Solyc01g005680.2, Solyc01g005780.1, Solyc01g005850.1, Solyc01g006080.1, Solyc01g006090.2, Solyc01g006120.2, Solyc01g006130.2, Solyc01g006600.1, Solyc01g006890.2, Solyc01g006970.2, Solyc01g007120.2, Solyc01g007200.2, Solyc01g007210.2, Solyc01g007250.2, Solyc01g007740.2, Solyc01g007790.2, Solyc01g007800.2, Solyc01g007870.2, Solyc01g007880.2, Solyc01g007920.2, Solyc01g008080.2, Solyc01g008130.2, Solyc01g008200.2,
Solyc01g008330.2, Solyc01g008370.2, Solyc01g008390.1, Solyc01g008560.2, Solyc01g008640.2, Solyc01g008810.2, Solyc01g008870.1, Solyc01g008920.2, Solyc01g009100.2, Solyc01g009240.2, Solyc01g009310.2, Solyc01g009530.1, Solyc01g009690.1, Solyc01g009710.1, Solyc01g009830.2, Solyc01g009850.2, Solyc01g010060.2, Solyc01g010090.1, Solyc01g010150.2, Solyc01g010180.2, Solyc01g010250.2, Solyc01g010550.1, Solyc01g010610.1, Solyc01g010680.1, Solyc01g010760.2,
Solyc01g010840.1, Solyc01g010870.2, Solyc01g010980.1, Solyc01g011240.1, Solyc01g011280.1, Solyc01g011310.1, Solyc01g011370.1, Solyc01g014010.1, Solyc01g014130.1, Solyc01g014280.2, Solyc01g014360.1, Solyc01g014470.1, Solyc01g014480.2, Solyc01g014620.1, Solyc01g014630.1, Solyc01g014650.1, Solyc01g014880.2, Solyc01g014950.1, Solyc01g014990.1, Solyc01g015000.2, Solyc01g015020.2, Solyc01g015110.1, Solyc01g015140.1, Solyc01g015240.1, Solyc01g016390.2,
Solyc01g016480.1, Solyc01g016550.1, Solyc01g016560.1, Solyc01g016710.1, Solyc01g016770.1, Solyc01g016780.1, Solyc01g016880.1, Solyc01g016900.1, Solyc01g016910.1, Solyc01g016940.1, Solyc01g017580.1, Solyc01g017590.1, Solyc01g017670.1, Solyc01g017680.1, Solyc01g018010.1, Solyc01g020330.2, Solyc01g020500.1, Solyc01g020530.1, Solyc01g020550.1, Solyc01g020560.1, Solyc01g021600.2, Solyc01g021670.2, Solyc01g028800.1, Solyc01g028930.2, Solyc01g028970.1,
Solyc01g034140.1, Solyc01g034150.2, Solyc01g044290.1, Solyc01g044300.1, Solyc01g044390.1, Solyc01g044420.2, Solyc01g044560.1, Solyc01g047580.1, Solyc01g048600.1, Solyc01g048610.1, Solyc01g050070.2, Solyc01g056240.1, Solyc01g056300.1, Solyc01g056370.2, Solyc01g056430.1, Solyc01g056480.2, Solyc01g056490.1, Solyc01g056570.2, Solyc01g056590.1, Solyc01g056640.1, Solyc01g056770.1, Solyc01g056790.2, Solyc01g056830.2, Solyc01g057120.1, Solyc01g057150.1,
Solyc01g057240.1, Solyc01g057250.1, Solyc01g057280.1, Solyc01g057730.1, Solyc01g057940.1, Solyc01g058160.2, Solyc01g058200.2, Solyc01g058270.2, Solyc01g058510.1, Solyc01g058540.2, Solyc01g058670.2, Solyc01g059760.1, Solyc01g059890.1, Solyc01g060240.2, Solyc01g060270.1, Solyc01g060470.2, Solyc01g065540.2, Solyc01g065620.1, Solyc01g065690.2, Solyc01g065850.1, Solyc01g065890.1, Solyc01g066260.2, Solyc01g066290.2, Solyc01g066390.2, Solyc01g066470.2,
Solyc01g066560.2, Solyc01g066630.1, Solyc01g067010.2, Solyc01g067040.1, Solyc01g067050.1, Solyc01g067190.1, Solyc01g067320.1, Solyc01g067370.2, Solyc01g067410.1, Solyc01g067490.2, Solyc01g067510.2, Solyc01g067570.2, Solyc01g067800.2, Solyc01g067850.2, Solyc01g067990.1, Solyc01g068080.2, Solyc01g068090.1, Solyc01g068160.2, Solyc01g068170.2, Solyc01g068190.2, Solyc01g068430.1, Solyc01g068480.2, Solyc01g068510.1, Solyc01g068530.2, Solyc01g068610.2,
Solyc01g073750.2, Solyc01g073880.2, Solyc01g073910.2, Solyc01g079120.2, Solyc01g079190.2, Solyc01g079220.2, Solyc01g079530.2, Solyc01g079720.2, Solyc01g079740.2, Solyc01g079760.2, Solyc01g079940.2, Solyc01g079960.2, Solyc01g080160.2, Solyc01g080190.2, Solyc01g080220.2, Solyc01g080350.2, Solyc01g080380.2, Solyc01g080450.2, Solyc01g080530.2, Solyc01g080570.2, Solyc01g080600.2, Solyc01g080610.2, Solyc01g080830.2, Solyc01g081050.2, Solyc01g081170.1,
Solyc01g081470.2, Solyc01g081480.2, Solyc01g081640.2, Solyc01g086750.2, Solyc01g086920.2, Solyc01g087140.2, Solyc01g087420.2, Solyc01g087520.2, Solyc01g087580.2, Solyc01g087700.1, Solyc01g087840.2, Solyc01g087880.2, Solyc01g087940.1, Solyc01g087960.1, Solyc01g088240.2, Solyc01g088440.2, Solyc01g088530.2, Solyc01g088630.1, Solyc01g088670.1, Solyc01g088690.2, Solyc01g088700.2, Solyc01g088740.2, Solyc01g088750.2, Solyc01g088800.2, Solyc01g089930.1,
Solyc01g089980.2, Solyc01g090070.1, Solyc01g090170.2, Solyc01g090370.1, Solyc01g090760.2, Solyc01g090940.2, Solyc01g091000.2, Solyc01g091050.2, Solyc01g091090.2, Solyc01g091200.2, Solyc01g091320.2, Solyc01g091420.1, Solyc01g091450.2, Solyc01g091650.2, Solyc01g091700.2, Solyc01g091790.2, Solyc01g091950.2, Solyc01g094060.2, Solyc01g094090.2, Solyc01g094130.2, Solyc01g094160.1, Solyc01g094400.2, Solyc01g094740.1, Solyc01g094750.2, Solyc01g094820.2,
Solyc01g094870.1, Solyc01g095360.2, Solyc01g095480.2, Solyc01g095650.2, Solyc01g095850.1, Solyc01g095910.1, Solyc01g096040.2, Solyc01g096050.2, Solyc01g096170.2, Solyc01g096180.2, Solyc01g096260.2, Solyc01g096290.2, Solyc01g096340.2, Solyc01g096440.2, Solyc01g096520.2, Solyc01g096710.2, Solyc01g096740.2, Solyc01g096890.2, Solyc01g096950.2, Solyc01g096970.2, Solyc01g096990.2, Solyc01g097140.2, Solyc01g097170.2, Solyc01g097500.2, Solyc01g097590.2,
Solyc01g097670.2, Solyc01g097870.2, Solyc01g097880.2, Solyc01g097900.1, Solyc01g098160.2, Solyc01g098170.2, Solyc01g098220.1, Solyc01g098340.2, Solyc01g098370.1, Solyc01g098890.1, Solyc01g099090.2, Solyc01g099330.2, Solyc01g099360.2, Solyc01g099390.2, Solyc01g099600.2, Solyc01g099820.2, Solyc01g099850.2, Solyc01g099870.1, Solyc01g099900.2, Solyc01g099970.2, Solyc01g100010.2, Solyc01g100030.2, Solyc01g100040.2, Solyc01g100110.2, Solyc01g100140.2,
Solyc01g100170.2, Solyc01g100190.2, Solyc01g100210.2, Solyc01g100440.1, Solyc01g100760.2, Solyc01g100810.2, Solyc01g101090.2, Solyc01g101120.2, Solyc01g101130.2, Solyc01g101140.2, Solyc01g102300.2, Solyc01g102310.2, Solyc01g102340.2, Solyc01g102360.1, Solyc01g102460.2, Solyc01g102490.2, Solyc01g102500.2, Solyc01g102570.2, Solyc01g102600.2, Solyc01g102750.2, Solyc01g103020.2, Solyc01g103080.2, Solyc01g103160.2, Solyc01g103220.2, Solyc01g103380.2,
Solyc01g103430.2, Solyc01g103750.2, Solyc01g103830.1, Solyc01g103890.2, Solyc01g103990.2, Solyc01g104060.2, Solyc01g104150.2, Solyc01g104240.2, Solyc01g104330.1, Solyc01g104420.1, Solyc01g104450.2, Solyc01g104500.2, Solyc01g104560.2, Solyc01g104580.2, Solyc01g104660.2, Solyc01g104750.2, Solyc01g104910.2, Solyc01g105280.2, Solyc01g105410.2, Solyc01g105500.2, Solyc01g105570.2, Solyc01g105610.1, Solyc01g105940.2, Solyc01g105950.2, Solyc01g106040.2,
Solyc01g106280.2, Solyc01g106540.2, Solyc01g106620.2, Solyc01g106630.2, Solyc01g106750.1, Solyc01g106770.2, Solyc01g106830.2, Solyc01g106840.1, Solyc01g106880.2, Solyc01g106910.2, Solyc01g107200.2, Solyc01g107220.2, Solyc01g107230.2, Solyc01g107340.2, Solyc01g107440.2, Solyc01g107660.2, Solyc01g107750.2, Solyc01g107910.2, Solyc01g108110.2, Solyc01g108140.2, Solyc01g108300.2, Solyc01g108360.2, Solyc01g108570.2, Solyc01g108640.1, Solyc01g108690.1,
Solyc01g109180.2, Solyc01g109200.2, Solyc01g109350.2, Solyc01g109360.2, Solyc01g109490.2, Solyc01g109560.2, Solyc01g110140.2, Solyc01g110200.1, Solyc01g110220.1, Solyc01g110230.1, Solyc01g110270.2, Solyc01g110820.2, Solyc01g110840.2, Solyc01g110900.1, Solyc01g111020.2, Solyc01g111080.2, Solyc01g111230.2, Solyc01g111280.2, Solyc01g111320.2, Solyc01g111400.2, Solyc01g111410.2, Solyc01g111420.2, Solyc01g111520.2, Solyc01g111530.2, Solyc01g111570.2,
Solyc01g111700.1, Solyc01g111710.2, Solyc01g111810.2, Solyc01g112090.2, Solyc01g112100.2, Solyc01g112160.2, Solyc01g112230.2, Solyc01g112300.2, Solyc01g112350.2, Solyc01g113450.1, Solyc01g113500.1, Solyc02g005190.1, Solyc02g005220.1, Solyc02g005270.1, Solyc02g005280.1, Solyc02g005340.2, Solyc02g005410.1, Solyc02g005480.2, Solyc02g005490.2, Solyc02g010680.1, Solyc02g011790.1, Solyc02g014140.1, Solyc02g014160.1, Solyc02g020890.2, Solyc02g020920.1,
Solyc02g020940.2, Solyc02g020980.2, Solyc02g021000.2, Solyc02g021070.1, Solyc02g021150.1, Solyc02g021170.1, Solyc02g021180.1, Solyc02g021230.2, Solyc02g021320.1, Solyc02g021330.1, Solyc02g021340.2, Solyc02g021410.2, Solyc02g021620.2, Solyc02g021640.2, Solyc02g021710.1, Solyc02g021750.1, Solyc02g021760.2, Solyc02g022810.1, Solyc02g024010.1, Solyc02g024020.2, Solyc02g026080.1, Solyc02g030460.2, Solyc02g030580.1, Solyc02g031750.2, Solyc02g031840.2,
Solyc02g031930.2, Solyc02g031940.1, Solyc02g031950.2, Solyc02g032010.1, Solyc02g032140.1, Solyc02g032220.1, Solyc02g032280.1, Solyc02g032290.1, Solyc02g032310.1, Solyc02g032380.1, Solyc02g032440.1, Solyc02g032460.1, Solyc02g032480.1, Solyc02g032750.1, Solyc02g032860.2, Solyc02g032920.2, Solyc02g036370.2, Solyc02g036440.2, Solyc02g036450.2, Solyc02g036460.2, Solyc02g037510.2, Solyc02g037570.1, Solyc02g043810.2, Solyc02g050280.2, Solyc02g050300.1,
Solyc02g055360.1, Solyc02g055380.1, Solyc02g061780.2, Solyc02g061810.2, Solyc02g061870.1, Solyc02g061890.1, Solyc02g061960.2, Solyc02g061980.2, Solyc02g062000.2, Solyc02g062040.2, Solyc02g062060.1, Solyc02g062070.1, Solyc02g062150.1, Solyc02g062210.1, Solyc02g062250.2, Solyc02g062290.2, Solyc02g062400.2, Solyc02g062480.1, Solyc02g062600.2, Solyc02g062730.2, Solyc02g062750.2, Solyc02g062760.2, Solyc02g062830.1, Solyc02g062990.1, Solyc02g063160.2,
Solyc02g063170.2, Solyc02g063260.2, Solyc02g063320.2, Solyc02g063330.2, Solyc02g063370.2, Solyc02g063520.2, Solyc02g064640.2, Solyc02g064690.2, Solyc02g064740.2, Solyc02g064880.1, Solyc02g064980.1, Solyc02g065100.1, Solyc02g065180.2, Solyc02g065360.2, Solyc02g065390.1, Solyc02g065420.2, Solyc02g065430.1, Solyc02g065590.2, Solyc02g065610.2, Solyc02g065620.2, Solyc02g065700.2, Solyc02g065760.1, Solyc02g066830.2, Solyc02g067010.2, Solyc02g067060.2,
Solyc02g067120.2, Solyc02g067290.2, Solyc02g067300.2, Solyc02g067360.2, Solyc02g067520.2, Solyc02g067710.1, Solyc02g067800.2, Solyc02g067820.2, Solyc02g067840.2, Solyc02g067860.2, Solyc02g067920.2, Solyc02g068040.2, Solyc02g068050.2, Solyc02g068060.2, Solyc02g068090.2, Solyc02g068110.2, Solyc02g068130.2, Solyc02g068270.2, Solyc02g068400.2, Solyc02g068420.2, Solyc02g068510.1, Solyc02g068590.2, Solyc02g068620.1, Solyc02g068760.2, Solyc02g068940.1,
Solyc02g068960.1, Solyc02g068970.1, Solyc02g068980.1, Solyc02g069060.2, Solyc02g069150.2, Solyc02g069160.2, Solyc02g069430.2, Solyc02g069440.2, Solyc02g069470.2, Solyc02g069590.2, Solyc02g069600.2, Solyc02g069670.2, Solyc02g069880.2, Solyc02g070120.1, Solyc02g070130.1, Solyc02g070160.1, Solyc02g070230.1, Solyc02g070290.2, Solyc02g070340.2, Solyc02g070440.2, Solyc02g070450.1, Solyc02g070640.2, Solyc02g070750.1, Solyc02g070760.2, Solyc02g070780.2,
Solyc02g070790.2, Solyc02g070850.1, Solyc02g071050.2, Solyc02g071120.2, Solyc02g071280.2, Solyc02g071300.1, Solyc02g071590.1, Solyc02g071620.2, Solyc02g071650.1, Solyc02g071690.1, Solyc02g071840.1, Solyc02g071850.1, Solyc02g071920.2, Solyc02g072040.2, Solyc02g072140.1, Solyc02g072370.1, Solyc02g076660.2, Solyc02g076690.2, Solyc02g076800.1, Solyc02g076900.2, Solyc02g076930.1, Solyc02g076940.1, Solyc02g076990.2, Solyc02g077170.1, Solyc02g077180.1,
Solyc02g077190.1, Solyc02g077450.2, Solyc02g077570.1, Solyc02g077610.2, Solyc02g077750.2, Solyc02g077840.1, Solyc02g077930.1, Solyc02g077940.1, Solyc02g077970.2, Solyc02g078200.2, Solyc02g078400.2, Solyc02g078410.1, Solyc02g078420.1, Solyc02g078430.2, Solyc02g078460.2, Solyc02g078480.2, Solyc02g078490.2, Solyc02g078560.2, Solyc02g078610.2, Solyc02g078640.2, Solyc02g078720.2, Solyc02g078800.2, Solyc02g078830.2, Solyc02g078850.1, Solyc02g079060.2,
Solyc02g079130.2, Solyc02g079140.1, Solyc02g079250.2, Solyc02g079490.2, Solyc02g079610.2, Solyc02g080080.2, Solyc02g080110.2, Solyc02g080230.2, Solyc02g080250.1, Solyc02g080560.1, Solyc02g080630.2, Solyc02g080670.2, Solyc02g080680.1, Solyc02g080710.1, Solyc02g080720.1, Solyc02g080810.2, Solyc02g080860.1, Solyc02g081050.2, Solyc02g081150.1, Solyc02g081220.1, Solyc02g081230.2, Solyc02g081240.1, Solyc02g081320.2, Solyc02g081390.2, Solyc02g081600.2,
Solyc02g081840.2, Solyc02g081970.2, Solyc02g082020.2, Solyc02g082030.2, Solyc02g082100.2, Solyc02g082320.1, Solyc02g082460.2, Solyc02g082470.2, Solyc02g082550.2, Solyc02g082720.2, Solyc02g082840.2, Solyc02g082880.2, Solyc02g082940.2, Solyc02g083050.1, Solyc02g083150.2, Solyc02g083410.2, Solyc02g083460.2, Solyc02g083500.2, Solyc02g083540.2, Solyc02g083580.2, Solyc02g083650.2, Solyc02g083700.2, Solyc02g083890.2, Solyc02g083900.2, Solyc02g084000.2,
Solyc02g084150.1, Solyc02g084170.1, Solyc02g084330.2, Solyc02g084360.2, Solyc02g084370.1, Solyc02g084450.2, Solyc02g084480.1, Solyc02g084640.2, Solyc02g084740.2, Solyc02g084880.2, Solyc02g084920.2, Solyc02g084940.1, Solyc02g084950.2, Solyc02g084960.1, Solyc02g085000.2, Solyc02g085010.1, Solyc02g085150.2, Solyc02g085240.2, Solyc02g085300.2, Solyc02g085380.2, Solyc02g085480.2, Solyc02g085920.2, Solyc02g085930.2, Solyc02g085980.1, Solyc02g085990.1,
Solyc02g086020.1, Solyc02g086050.2, Solyc02g086090.2, Solyc02g086100.2, Solyc02g086190.1, Solyc02g086240.2, Solyc02g086260.1, Solyc02g086340.2, Solyc02g086440.2, Solyc02g086730.1, Solyc02g086740.1, Solyc02g086750.1, Solyc02g086840.2, Solyc02g086980.2, Solyc02g087040.1, Solyc02g087070.2, Solyc02g087140.2, Solyc02g087340.2, Solyc02g087420.1, Solyc02g087700.2, Solyc02g087880.2, Solyc02g087930.2, Solyc02g087940.2, Solyc02g087960.2, Solyc02g088070.2,
Solyc02g088090.1, Solyc02g088200.2, Solyc02g088320.2, Solyc02g088330.2, Solyc02g088350.2, Solyc02g088460.2, Solyc02g088480.2, Solyc02g088540.2, Solyc02g088700.2, Solyc02g088780.2, Solyc02g088830.2, Solyc02g088860.1, Solyc02g088910.2, Solyc02g089000.2, Solyc02g089050.2, Solyc02g089070.2, Solyc02g089240.2, Solyc02g089270.1, Solyc02g089300.2, Solyc02g089410.2, Solyc02g089480.1, Solyc02g089560.2, Solyc02g089600.2, Solyc02g089650.2, Solyc02g089770.2,
Solyc02g089990.1, Solyc02g090410.2, Solyc02g090430.2, Solyc02g090440.2, Solyc02g090850.2, Solyc02g091000.2, Solyc02g091190.2, Solyc02g091240.1, Solyc02g091430.2, Solyc02g091520.2, Solyc02g091690.2, Solyc02g091730.1, Solyc02g091770.1, Solyc02g091820.1, Solyc02g091910.1, Solyc02g091960.2, Solyc02g092130.2, Solyc02g092200.2, Solyc02g092370.1, Solyc02g092510.2, Solyc02g092570.1, Solyc02g092660.2, Solyc02g092700.2, Solyc02g092790.2, Solyc02g092800.2,
Solyc02g092810.2, Solyc02g092890.1, Solyc02g092920.2, Solyc02g092950.2, Solyc02g092990.1, Solyc02g093190.2, Solyc02g093330.2, Solyc02g093360.2, Solyc02g093450.2, Solyc02g093550.2, Solyc02g093560.1, Solyc02g093670.2, Solyc02g093750.2, Solyc02g093760.2, Solyc02g093840.2, Solyc02g093910.2, Solyc02g093930.2, Solyc02g094240.1, Solyc02g094300.2, Solyc02g094390.2, Solyc02g094400.2, Solyc02g094550.2, Solyc02g094580.2, Solyc02g094600.2, Solyc02g094700.1,
Solyc02g094720.1, Solyc02g094810.1, Solyc02g094820.1, Solyc03g005070.1, Solyc03g005240.1, Solyc03g005310.2, Solyc03g005410.2, Solyc03g005450.2, Solyc03g005470.2, Solyc03g005570.2, Solyc03g005680.2, Solyc03g005750.2, Solyc03g005810.2, Solyc03g005900.2, Solyc03g006040.2, Solyc03g006150.2, Solyc03g006330.2, Solyc03g006340.2, Solyc03g006370.2, Solyc03g006390.1, Solyc03g006550.2, Solyc03g006600.1, Solyc03g006610.2, Solyc03g006840.2, Solyc03g007090.1,
Solyc03g007130.2, Solyc03g007230.2, Solyc03g007500.2, Solyc03g007650.1, Solyc03g007660.2, Solyc03g007710.2, Solyc03g007720.2, Solyc03g007750.2, Solyc03g007820.2, Solyc03g013120.1, Solyc03g013170.2, Solyc03g013240.2, Solyc03g013310.2, Solyc03g013340.2, Solyc03g013390.1, Solyc03g013420.1, Solyc03g013630.2, Solyc03g019680.2, Solyc03g019700.1, Solyc03g019840.2, Solyc03g019900.2, Solyc03g019940.2, Solyc03g025140.1, Solyc03g025430.1, Solyc03g025470.2,
Solyc03g025590.2, Solyc03g025620.2, Solyc03g025730.2, Solyc03g025740.2, Solyc03g025760.2, Solyc03g025820.1, Solyc03g025840.2, Solyc03g026010.1, Solyc03g026140.2, Solyc03g031560.2, Solyc03g031770.2, Solyc03g031850.1, Solyc03g031900.1, Solyc03g032070.2, Solyc03g032150.2, Solyc03g032190.2, Solyc03g033420.2, Solyc03g033500.2, Solyc03g033540.2, Solyc03g033610.1, Solyc03g033660.2, Solyc03g033720.2, Solyc03g033910.1, Solyc03g034010.2, Solyc03g034070.1,
Solyc03g034110.2, Solyc03g034120.2, Solyc03g034140.2, Solyc03g034200.2, Solyc03g034280.2, Solyc03g034290.1, Solyc03g034300.1, Solyc03g034360.2, Solyc03g034390.1, Solyc03g034410.1, Solyc03g042520.1, Solyc03g043660.2, Solyc03g043930.2, Solyc03g043970.1, Solyc03g044000.1, Solyc03g044110.1, Solyc03g044140.2, Solyc03g044200.2, Solyc03g044410.1, Solyc03g044510.2, Solyc03g044870.1, Solyc03g044990.1, Solyc03g045030.1, Solyc03g046260.1, Solyc03g046360.1,
Solyc03g046370.1, Solyc03g046400.2, Solyc03g051630.1, Solyc03g051890.1, Solyc03g051920.2, Solyc03g051930.2, Solyc03g051960.2, Solyc03g051970.2, Solyc03g058160.2, Solyc03g058360.1, Solyc03g058880.2, Solyc03g059030.2, Solyc03g059320.1, Solyc03g059370.1, Solyc03g059470.1, Solyc03g061590.2, Solyc03g062910.2, Solyc03g063270.2, Solyc03g063410.1, Solyc03g063650.1, Solyc03g063880.2, Solyc03g063980.1, Solyc03g065220.1, Solyc03g065240.1, Solyc03g070390.2,
Solyc03g070410.1, Solyc03g071510.1, Solyc03g071560.2, Solyc03g078140.1, Solyc03g078160.2, Solyc03g078200.1, Solyc03g078580.2, Solyc03g078640.1, Solyc03g079850.2, Solyc03g079870.1, Solyc03g079900.2, Solyc03g079920.2, Solyc03g079950.2, Solyc03g080100.2, Solyc03g082360.1, Solyc03g082390.2, Solyc03g082490.2, Solyc03g082540.2, Solyc03g082590.2, Solyc03g082680.2, Solyc03g082720.2, Solyc03g082890.2, Solyc03g082990.2, Solyc03g083020.2, Solyc03g083050.2,
Solyc03g083150.2, Solyc03g083160.1, Solyc03g083190.1, Solyc03g083200.2, Solyc03g083260.1, Solyc03g083270.2, Solyc03g083400.2, Solyc03g083410.2, Solyc03g083440.2, Solyc03g083600.1, Solyc03g083660.1, Solyc03g083760.1, Solyc03g083930.1, Solyc03g093090.1, Solyc03g093200.2, Solyc03g093350.2, Solyc03g093520.2, Solyc03g093600.1, Solyc03g093920.1, Solyc03g093940.1, Solyc03g093980.1, Solyc03g094140.1, Solyc03g094150.1, Solyc03g095190.2, Solyc03g095340.1,
Solyc03g095390.1, Solyc03g095400.1, Solyc03g095450.2, Solyc03g095490.2, Solyc03g095880.1, Solyc03g095940.1, Solyc03g096200.1, Solyc03g096340.1, Solyc03g096450.1, Solyc03g096570.1, Solyc03g096740.2, Solyc03g096750.1, Solyc03g096910.2, Solyc03g097090.2, Solyc03g097110.2, Solyc03g097240.2, Solyc03g097250.2, Solyc03g097360.2, Solyc03g097430.1, Solyc03g097540.1, Solyc03g097640.2, Solyc03g098060.1, Solyc03g098100.2, Solyc03g098210.2, Solyc03g098320.2,
Solyc03g098440.2, Solyc03g098500.2, Solyc03g098740.1, Solyc03g104790.1, Solyc03g104810.2, Solyc03g110850.1, Solyc03g110860.2, Solyc03g111080.2, Solyc03g111320.1, Solyc03g111370.2, Solyc03g111500.2, Solyc03g111510.2, Solyc03g111580.2, Solyc03g111620.1, Solyc03g112060.2, Solyc03g112270.2, Solyc03g112290.2, Solyc03g112410.1, Solyc03g112440.1, Solyc03g112450.2, Solyc03g112640.2, Solyc03g112820.2, Solyc03g113030.2, Solyc03g113250.2, Solyc03g113370.2,
Solyc03g113440.2, Solyc03g113600.2, Solyc03g113610.2, Solyc03g113700.2, Solyc03g113730.2, Solyc03g113830.1, Solyc03g113860.1, Solyc03g113920.2, Solyc03g113980.2, Solyc03g114290.2, Solyc03g114360.2, Solyc03g114380.2, Solyc03g114530.2, Solyc03g114870.1, Solyc03g114920.1, Solyc03g115030.2, Solyc03g115050.2, Solyc03g115110.2, Solyc03g115180.1, Solyc03g115240.2, Solyc03g115270.1, Solyc03g115310.1, Solyc03g115320.1, Solyc03g115560.2, Solyc03g115590.2
